Amino acid metabolism > degradation > cysteine > cysteine desulfhydrase
Cenchrus purpureus, MapMan bin assignment (PLAZA 5.0)

Identifier: 4.2.6.3
Parent bin: Amino acid metabolism > degradation > cysteine

Genes assigned to this bin (6):
GWHGAORA064684 GWHGAORA032943 GWHGAORA042075 GWHGAORA064685 GWHGAORA032942 GWHGAORA042074
